Enterococcus hirae TF52

Carbohydrate-active enzymes of this genome, by CAZy family (locus or protein name [GenBank protein]).
Taxonomy ID: 1354
Lineage: cellular organisms; Bacteria; Bacillati; Bacillota; Bacilli; Lactobacillales; Enterococcaceae; Enterococcus
Glycoside Hydrolases (GH) in 51 proteins; GlycosylTransferases (GT) in 34 proteins; Carbohydrate Esterases (CE) in 2 proteins; Auxiliary Activitys (AA) in 3 proteins; Carbohydrate-Binding Modules (CBM) in 12 proteins

GH1 (8): OKL58_09245 [UYT99678.1]; OKL58_03010 [UYU00959.1]; OKL58_10760 [UYT99953.1]; OKL58_02945 [UYU00947.1]; OKL58_05140 [UYU01329.1]; OKL58_12850 [UYU00316.1]; OKL58_05680 [UYU01429.1]; OKL58_07790 [UYT99412.1]
GH2 (1): OKL58_07860 [UYT99424.1]
GH3 (2): OKL58_08215 [UYT99489.1]; OKL58_07805 [UYT99414.1]
GH4 (1): OKL58_09250 [UYT99679.1]
GH13 (3): OKL58_01395 (TreC) [UYU00660.1]; OKL58_11900 [UYU00161.1]; OKL58_07055 [UYT99275.1]
GH18+CBM12 (2): OKL58_10530 [UYT99909.1]; OKL58_04110 [UYU01164.1]
GH18+CBM5 (1): OKL58_09825 [UYT99785.1]
GH20 (3): OKL58_05650 (fragment) [UYU01423.1]; OKL58_05645 (fragment) [UYU01422.1]; OKL58_08205 [UYT99487.1]
GH23 (1): OKL58_05255 [UYU01351.1]
GH25 (2): OKL58_12055 [UYU00190.1]; OKL58_03950 [UYU01135.1]
GH29 (4): OKL58_01935 [UYU00760.1]; OKL58_05660 [UYU01425.1]; OKL58_05635 [UYU01420.1]; OKL58_08210 [UYT99488.1]
GH32 (2): OKL58_05380 [UYU01372.1]; OKL58_04780 [UYU01267.1]
GH35 (1): OKL58_02830 [UYU00927.1]
GH36 (1): OKL58_07865 [UYT99425.1]
GH38 (2): OKL58_11420 [UYU00077.1]; OKL58_08220 [UYT99490.1]
GH65 (1): OKL58_01260 [UYU00635.1]
GH73 (2): OKL58_05905 [UYU01471.1]; OKL58_01370 [UYU00655.1]
GH73+CBM50 (1): OKL58_06570 [UYU01597.1]
GH73+CBM50+CBM50+CBM50+CBM50+CBM50+CBM50 (1): OKL58_12175 [UYU00211.1]
GH78 (2): OKL58_01615 [UYU00698.1]; OKL58_01640 [UYU00703.1]
GH85+CBM32 (1): OKL58_10050 [UYT99828.1]
GH92 (1): OKL58_11435 [UYU00080.1]
GH123 (1): OKL58_07780 [UYT99410.1]
GH125 (1): OKL58_11425 [UYU00078.1]
GH170 (3): OKL58_03160 [UYU00988.1]; OKL58_06495 [UYU01582.1]; OKL58_07550 [UYT99367.1]
GHnc (2): OKL58_02215 [UYU00811.1]; OKL58_02510 [UYU00868.1]
GT1 (1): OKL58_04970 [UYU01300.1]
GT2 (12): OKL58_03880 [UYU01123.1]; OKL58_11780 (fragment) [UYU00137.1]; OKL58_04925 [UYU01292.1]; OKL58_03940 [UYU01134.1]; OKL58_11760 [UYU00133.1]; OKL58_11775 (fragment) [UYU00136.1]; OKL58_04985 [UYU01303.1]; OKL58_03870 [UYU01121.1]; OKL58_01030 [UYU00592.1]; OKL58_02630 [UYU00891.1]; OKL58_11785 [UYU00138.1]; OKL58_08450 [UYT99536.1]
GT2+GT2 (1): OKL58_03930 [UYU01132.1]
GT4 (6): OKL58_01040 [UYU00594.1]; OKL58_04200 [UYU01178.1]; OKL58_03970 (fragment) [UYU01650.1]; OKL58_04195 [UYU01177.1]; OKL58_01015 (fragment) [UYU00589.1]; OKL58_09125 [UYT99658.1]
GT8 (2): OKL58_07460 [UYT99352.1]; OKL58_07455 [UYT99351.1]
GT28 (1): OKL58_03705 (MurG) [UYU01092.1]
GT32 (1): OKL58_04975 [UYU01301.1]
GT51 (3): OKL58_09290 [UYT99687.1]; OKL58_11405 [UYU00074.1]; OKL58_06615 [UYU01605.1]
GT119 (3): OKL58_06105 [UYU01510.1]; OKL58_02655 [UYU00895.1]; OKL58_07345 [UYT99331.1]
GT122 (1): OKL58_03965 [UYU01138.1]
GTnc (3): OKL58_04965 (fragment) [UYU01299.1]; OKL58_03975 [UYU01139.1]; OKL58_03875 [UYU01122.1]
CE4 (1): OKL58_02010 [UYU01636.1]
CE9 (1): OKL58_05815 (NagA) [UYU01454.1]
AA10 (3): OKL58_04115 [UYU01165.1]; OKL58_10540 [UYT99911.1]; OKL58_10545 [UYT99912.1]
CBM34+GH13 (1): OKL58_07225 [UYT99308.1]
CBM50 (4): OKL58_05785 [UYU01449.1]; OKL58_11015 [UYU00004.1]; OKL58_05355 [UYU01369.1]; OKL58_06270 [UYU01538.1]
CBMnc (1): OKL58_08020 [UYT99455.1]